A KEGG organism pathway
Organism: Dickeya dianthicola (Prokaryotes > Bacteria > Enterobacteria > Dickeya)
Derived from the reference map by orthology, which does not show that the pathway is active here.

## Reaction sequence 1
Step 1: D-Glucose 1-phosphate => dTDP-glucose. dTTP + D-Glucose 1-phosphate <=> Diphosphate + dTDP-glucose (R02328, EC 2.7.7.24). Catalysed by glucose-1-phosphate thymidylyltransferase: DDI_1117.
Step 2: dTDP-glucose => dTDP-4-oxo-6-deoxy-D-glucose. dTDP-glucose <=> dTDP-4-oxo-6-deoxy-D-glucose + H2O (R06513, EC 4.2.1.46). Catalysed by dTDP-glucose 4,6-dehydratase: DDI_1116.
Step 3: dTDP-4-oxo-6-deoxy-D-glucose <=> dTDP-4-dehydro-beta-L-rhamnose (R06514, EC 5.1.3.13). Catalysed by dTDP-4-dehydrorhamnose 3,5-epimerase: DDI_1118.
Step 4: dTDP-4-dehydro-beta-L-rhamnose => dTDP-L-rhamnose. dTDP-L-rhamnose + NADP+ <=> dTDP-4-dehydro-beta-L-rhamnose + NADPH + H+ (R02777, EC 1.1.1.133). Catalysed by dTDP-4-dehydrorhamnose reductase: DDI_1119.

## Further reactions
- D-Glucose 1-phosphate <=> D-Glucose 6-phosphate (R08639, EC 5.4.2.2). Catalysed by phosphoglucomutase: DDI_1039.
- myo-Inositol => 2,4,6/3,5-Pentahydroxycyclohexanone. myo-Inositol + NAD+ <=> 2,4,6/3,5-Pentahydroxycyclohexanone + NADH + H+ (R01183, EC 1.1.1.18). Catalysed by myo-inositol 2-dehydrogenase / D-chiro-inositol 1-dehydrogenase: DDI_0578.
- D-Glucose => D-Glucose 6-phosphate. ATP + D-Glucose <=> ADP + D-Glucose 6-phosphate (R00299, EC 2.7.1.2). Catalysed by glucokinase: DDI_4341.

Name of this pathway: Streptomycin biosynthesis - Dickeya dianthicola
KEGG pathway ddq00521
Class: Metabolism > Biosynthesis of other secondary metabolites

## Modules complete in this genome
- dTDP-L-Rha biosynthesis, Glc-1P => dTDP-L-Rha (M00793)
